Organism: Heterocephalus glaber
Source: Rat Genome Database Pathway Ontology annotations
Evidence codes: ISO sequence orthology

Genes annotated directly: ISO from SMPDB (18):
- Alox12 (arachidonate 12-lipoxygenase, 12S type)
- Alox12b (arachidonate 12-lipoxygenase, 12R type)
- Alox5 (arachidonate 5-lipoxygenase)
- Cyp2e1 (cytochrome P450 family 2 subfamily E member 1)
- Cyp2u1 (cytochrome P450 family 2 subfamily U member 1)
- Ephx2 (epoxide hydrolase 2)
- Ggt1 (gamma-glutamyltransferase 1)
- Gpx1 (glutathione peroxidase 1)
- Jmjd7 (jumonji domain containing 7)
- Lta4h (leukotriene A4 hydrolase)
- Ltc4s (leukotriene C4 synthase)
- Prxl2b (peroxiredoxin like 2B)
- Ptgds (prostaglandin D2 synthase)
- Ptges (prostaglandin E synthase)
- Ptgis (prostaglandin I2 synthase)
- Ptgs1 (prostaglandin-endoperoxide synthase 1)
- Ptgs2 (prostaglandin-endoperoxide synthase 2)
- Tbxas1 (thromboxane A synthase 1)

Pathway: mefenamic acid pharmacodynamics pathway
The pathway of mefenamic acid-target interaction and of the biochemical or physiological responses to drug. The drug is a non-selective cyclooxygenase (COX) inhibitor. Genetic variations can cause differences in the response of the organism to the drug.
Identifier: PW:0001953
Parent terms: is a mefenamic acid drug pathway
